Organism: Avicennia marina
Source: MapMan bin assignment (PLAZA 5.0)

Genes assigned to this bin (2):
- MSTRG.3309
- MSTRG.23981

MapMan bin: Redox homeostasis > thiol-based redox regulation > thioredoxin reductase activities > ferredoxin-dependent thioredoxin reductase (FTR) complex > subunit beta
Identifier: 10.4.1.2.2
Parent bin: Redox homeostasis > thiol-based redox regulation > thioredoxin reductase activities > ferredoxin-dependent thioredoxin reductase (FTR) complex
